Organism: Streptomyces reniochalinae. Proteins placed by automatic annotation (unreviewed entries).

Sub-pathway: IMP from hypoxanthine
Step 1 of 1: hypoxanthine phosphoribosyltransferase (EC 2.4.2.8). Genes: hpt (DQ392_31045, A0A367E6R8)
  IMP + diphosphate = hypoxanthine + 5-phospho-alpha-D-ribose 1-diphosphate [RHEA:17973]
  GMP + diphosphate = guanine + 5-phospho-alpha-D-ribose 1-diphosphate [RHEA:25424]

Pathway: IMP biosynthesis via salvage pathway (purine metabolism) in Streptomyces reniochalinae.
